Glycerol degradation via glycerol kinase pathway in Photobacterium chitinilyticum

Class: Polyol metabolism. Proteins placed by automatic annotation (unreviewed entries).

Sub-pathway: sn-glycerol 3-phosphate from glycerol
Step 1 of 1: glycerol kinase (EC 2.7.1.30). Genes: glpK (EDI28_17375, A0A3S3R7T0)
  glycerol + ATP = sn-glycerol 3-phosphate + ADP + H(+) [RHEA:21644]

Sub-pathway: glycerone phosphate from sn-glycerol 3-phosphate (anaerobic route)
Step 1 of 1: glycerol-3-phosphate dehydrogenase (EC 1.1.5.3). Genes: EDI28_02835 (A0A3S3T1F5), glpB (EDI28_02830, A0A444JV41)
  a quinone + sn-glycerol 3-phosphate = dihydroxyacetone phosphate + a quinol [RHEA:18977]
